PpGpp biosynthesis in Facklamia miroungae

Class: Purine metabolism. Proteins placed by automatic annotation (unreviewed entries).

Sub-pathway: ppGpp from GTP
Step 1 of 2: GTP diphosphokinase (EC 2.7.6.5). Genes: SAMN05421791_102277 (A0A1G7R140)
  GTP + ATP = guanosine 3'-diphosphate 5'-triphosphate + AMP [RHEA:22088]

Not placed at a step:
Other members. Genes: SAMN05421791_11047 (A0A1G7UJS5)
